Organism: Carboxydothermus pertinax. Proteins placed by automatic annotation (unreviewed entries).

Sub-pathway: menaquinol from 1,4-dihydroxy-2-naphthoate
Step 2 of 2: demethylmenaquinone methyltransferase (EC 2.1.1.163). Genes: menG (cpu_19520, A0A1L8CWZ6)
  a 2-demethylmenaquinol + S-adenosyl-L-methionine = a menaquinol + S-adenosyl-L-homocysteine + H(+) [RHEA:42640]

Not placed at a step:
Member: aminodeoxyfutalosine synthase (EC 2.5.1.120). Genes: mqnE (cpu_19550, A0A1L8CWY1)
  3-[(1-carboxyvinyl)-oxy]benzoate + S-adenosyl-L-methionine + H2O = 6-amino-6-deoxyfutalosine + hydrogencarbonate + L-methionine + H(+) [RHEA:33075]
Member: cyclic dehypoxanthinyl futalosine synthase (EC 1.21.98.1). Genes: mqnC (cpu_19570, A0A1L8CX19)
  dehypoxanthine futalosine + S-adenosyl-L-methionine = cyclic dehypoxanthinylfutalosinate + 5'-deoxyadenosine + L-methionine + H(+) [RHEA:33083]
Member: chorismate dehydratase (EC 4.2.1.151). Genes: mqnA (cpu_19560, A0A1L8CWZ3)
  chorismate = 3-[(1-carboxyvinyl)-oxy]benzoate + H2O [RHEA:40051]

Pathway: menaquinone biosynthesis (quinol/quinone metabolism) in Carboxydothermus pertinax.
